One subsystem of EMBL GEMs Amycolatopsis marina CGMCC 4 3568, a genome-scale metabolic model of Amycolatopsis marina CGMCC 4 3568: 11 reactions and 6 genes.
The model file names no subsystems; reactions are grouped by the subsystem or pathway that their identifiers have in BiGG, VMH, KEGG or MetaCyc, so a group may be only a fragment of its pathway.

- H+ + Nicotinamide adenine dinucleotide phosphate - reduced + O2 + Palmitoyl-CoA (n-C16:0CoA) -> 2 H2O + Hexadecenoyl-CoA (n-C16:1CoA) + Nicotinamide adenine dinucleotide phosphate in the cytosol. Palmitoyl CoA desaturase  n C160CoA   n C161CoA (EC 1.14.19.1), encoded by WP_091677744.1.
- ATP + 9 Coenzyme A + 7 Flavin adenine dinucleotide oxidized + 8 H2O + 8 Nicotinamide adenine dinucleotide + Octadecenoate (n-C18:1) -> 9 Acetyl-CoA + AMP + 7 Flavin adenine dinucleotide reduced + 8 H+ + 8 Nicotinamide adenine dinucleotide - reduced + Diphosphate in the cytosol. FAO10, encoded by WP_091668089.1 and WP_091670401.1 and WP_091670914.1 and WP_091672633.1.
- ATP + 8 Coenzyme A + 6 Flavin adenine dinucleotide oxidized + 7 H2O + Hexadecenoate (n-C16:1) + 7 Nicotinamide adenine dinucleotide -> 8 Acetyl-CoA + AMP + 6 Flavin adenine dinucleotide reduced + 7 H+ + 7 Nicotinamide adenine dinucleotide - reduced + Diphosphate in the cytosol. FAO11, encoded by WP_091668089.1 and WP_091670401.1 and WP_091670914.1 and WP_091672633.1.
- Dodecanoate (n-C12:0) + 3 H+ + Malonyl-CoA + 2 Nicotinamide adenine dinucleotide phosphate - reduced -> CO2 + Coenzyme A + H2O + 2 Nicotinamide adenine dinucleotide phosphate + Tetradecanoate (n-C14:0) in the cytosol. Fatty acid synthase  n C140 (EC 2.3.1.85), encoded by WP_091677712.1.
- ATP + 7 Coenzyme A + 6 Flavin adenine dinucleotide oxidized + 6 H2O + 6 Nicotinamide adenine dinucleotide + Tetradecanoate (n-C14:0) -> 7 Acetyl-CoA + AMP + 6 Flavin adenine dinucleotide reduced + 6 H+ + 6 Nicotinamide adenine dinucleotide - reduced + Diphosphate in the cytosol. Fatty acid oxidation (tetradecanoate), encoded by WP_091668089.1 and WP_091670401.1 and WP_091670914.1 and WP_091672633.1.
- H2O + Phosphatidyl 1D myo inositol -> 1,2-Diacyl-sn-glycerol (dihexadecanoyl, n-C16:0) + H+ + 1D-myo-Inositol 1-phosphate in the cytosol. PLCD, no gene assigned.
- H2O + Phosphatidylethanolamine (dihexadecanoyl, n-C16:0) -> 2-Acyl-sn-glycero-3-phosphoethanolamine (n-C16:0) + H+ + Hexadecanoate (n-C16:0) in the cytosol. PLIPA1E160 (EC 3.1.1.32), no gene assigned.
- ATP + 8 Coenzyme A + 7 Flavin adenine dinucleotide oxidized + 7 H2O + Hexadecanoate (n-C16:0) + 7 Nicotinamide adenine dinucleotide -> 8 Acetyl-CoA + AMP + 7 Flavin adenine dinucleotide reduced + 7 H+ + 7 Nicotinamide adenine dinucleotide - reduced + Diphosphate in the cytosol. Fatty acid oxidation (n-C16:0), encoded by WP_091668089.1 and WP_091670401.1 and WP_091670914.1 and WP_091672633.1.
- H2O + Phosphatidylethanolamine (dioctadecanoyl, n-C18:0) -> 2-Acyl-sn-glycero-3-phosphoethanolamine (n-C18:0) + H+ + Octadecanoate (n-C18:0) in the cytosol. PLIPA1E180 (EC 3.1.1.32), no gene assigned.
- ATP + 9 Coenzyme A + 8 Flavin adenine dinucleotide oxidized + 8 H2O + 8 Nicotinamide adenine dinucleotide + Octadecanoate (n-C18:0) -> 9 Acetyl-CoA + AMP + 8 Flavin adenine dinucleotide reduced + 8 H+ + 8 Nicotinamide adenine dinucleotide - reduced + Diphosphate in the cytosol. Fatty acid oxidation (octadecanoate), encoded by WP_091668089.1 and WP_091670401.1 and WP_091670914.1 and WP_091672633.1.
- 3 H+ + Malonyl-CoA + 2 Nicotinamide adenine dinucleotide phosphate - reduced + Octadecanoate (n-C18:0) -> CO2 + Coenzyme A + H2O + 2 Nicotinamide adenine dinucleotide phosphate + Arachidic acid in the cytosol. FAS200, no gene assigned.

Genes: WP_091677744.1, WP_091668089.1, WP_091670401.1, WP_091670914.1, WP_091672633.1, WP_091677712.1

Subsystem: Fatty Acid Metabolism